L-methionine biosynthesis via de novo pathway in Tetraodon nigroviridis

Class: Amino-acid biosynthesis. Proteins placed by automatic annotation (unreviewed entries).

Sub-pathway: L-methionine from L-homocysteine (MetH route)
Step 1 of 1: methionine synthase (EC 2.1.1.13). Genes: ENSTNIG00000005701.1 (H3CJI2)
  (6S)-5-methyl-5,6,7,8-tetrahydrofolate + L-homocysteine = (6S)-5,6,7,8-tetrahydrofolate + L-methionine [RHEA:11172]

Not placed at a step:
Other members. Genes: ENSTNIG00000013779.1 (H3D8E0), ENSTNIG00000016705.1 (H3DH20)
